Nutrient uptake > metal homeostasis > iron > regulation > bHLH-Ib-class iron/copper homeostasis regulator
Olea europaea, MapMan bin assignment (PLAZA 5.0)

Identifier: 25.4.2.1.6
Parent bin: Nutrient uptake > metal homeostasis > iron > regulation

Genes assigned to this bin (6):
Oeu008219.1, Oeu008221.1, Oeu008222.1, Oeu008226.1, Oeu008903.1, Oeu063777.1
